Exchange/demand reaction in Slackia equolifaciens DSM 24851
Subsystem of AGORA2 Slackia equolifaciens DSM 24851, a genome-scale metabolic model of Slackia equolifaciens DSM 24851, version 2.01. It holds 103 reactions and 105 genes.

1. Demand for ATP, Cytosolic (DM_atp_c_)
   ATP + H2O => ADP + H+ + phosphate  (cytosol)

2. DNA replication (dreplication)
   => DNA replication  (cytosol)
   Genes: unknown gene and Slackia_equolifaciens_DSM_24851__.RAST.CDS.615 and Slackia_equolifaciens_DSM_24851__.RAST.CDS.2268 and Slackia_equolifaciens_DSM_24851__.RAST.CDS.733 and Slackia_equolifaciens_DSM_24851__.RAST.CDS.1934 and Slackia_equolifaciens_DSM_24851__.RAST.CDS.758 and unknown gene and Slackia_equolifaciens_DSM_24851__.RAST.CDS.328 and Slackia_equolifaciens_DSM_24851__.RAST.CDS.329 and Slackia_equolifaciens_DSM_24851__.RAST.CDS.1850 and Slackia_equolifaciens_DSM_24851__.RAST.CDS.365 and Slackia_equolifaciens_DSM_24851__.RAST.CDS.1185 and Slackia_equolifaciens_DSM_24851__.RAST.CDS.1336 and Slackia_equolifaciens_DSM_24851__.RAST.CDS.1933 and Slackia_equolifaciens_DSM_24851__.RAST.CDS.1591 and Slackia_equolifaciens_DSM_24851__.RAST.CDS.922 and Slackia_equolifaciens_DSM_24851__.RAST.CDS.2444 and unknown gene and Slackia_equolifaciens_DSM_24851__.RAST.CDS.2264 and Slackia_equolifaciens_DSM_24851__.RAST.CDS.230 and unknown gene and (Slackia_equolifaciens_DSM_24851__.RAST.CDS.2265 or Slackia_equolifaciens_DSM_24851__.RAST.CDS.2501) and Slackia_equolifaciens_DSM_24851__.RAST.CDS.2269

3. Protein biosynthesis (pbiosynthesis)
   => Protein biosynthesis  (cytosol)
   Genes: Slackia_equolifaciens_DSM_24851__.RAST.CDS.610 and Slackia_equolifaciens_DSM_24851__.RAST.CDS.400 and Slackia_equolifaciens_DSM_24851__.RAST.CDS.755 and Slackia_equolifaciens_DSM_24851__.RAST.CDS.932 and Slackia_equolifaciens_DSM_24851__.RAST.CDS.1719 and Slackia_equolifaciens_DSM_24851__.RAST.CDS.1417 and Slackia_equolifaciens_DSM_24851__.RAST.CDS.2044 and Slackia_equolifaciens_DSM_24851__.RAST.CDS.2290 and Slackia_equolifaciens_DSM_24851__.RAST.CDS.1720 and Slackia_equolifaciens_DSM_24851__.RAST.CDS.596 and (Slackia_equolifaciens_DSM_24851__.RAST.CDS.676 or Slackia_equolifaciens_DSM_24851__.RAST.CDS.680) and Slackia_equolifaciens_DSM_24851__.RAST.CDS.2027 and Slackia_equolifaciens_DSM_24851__.RAST.CDS.606 and Slackia_equolifaciens_DSM_24851__.RAST.CDS.597 and Slackia_equolifaciens_DSM_24851__.RAST.CDS.2025 and Slackia_equolifaciens_DSM_24851__.RAST.CDS.2400 and Slackia_equolifaciens_DSM_24851__.RAST.CDS.1440 and Slackia_equolifaciens_DSM_24851__.RAST.CDS.2260 and Slackia_equolifaciens_DSM_24851__.RAST.CDS.401 and Slackia_equolifaciens_DSM_24851__.RAST.CDS.2031 and Slackia_equolifaciens_DSM_24851__.RAST.CDS.595 and Slackia_equolifaciens_DSM_24851__.RAST.CDS.213 and Slackia_equolifaciens_DSM_24851__.RAST.CDS.1295 and Slackia_equolifaciens_DSM_24851__.RAST.CDS.735 and Slackia_equolifaciens_DSM_24851__.RAST.CDS.564 and Slackia_equolifaciens_DSM_24851__.RAST.CDS.605 and Slackia_equolifaciens_DSM_24851__.RAST.CDS.692 and Slackia_equolifaciens_DSM_24851__.RAST.CDS.2211 and Slackia_equolifaciens_DSM_24851__.RAST.CDS.683 and Slackia_equolifaciens_DSM_24851__.RAST.CDS.598 and unknown gene and Slackia_equolifaciens_DSM_24851__.RAST.CDS.603 and Slackia_equolifaciens_DSM_24851__.RAST.CDS.746 and Slackia_equolifaciens_DSM_24851__.RAST.CDS.602 and Slackia_equolifaciens_DSM_24851__.RAST.CDS.1724 and Slackia_equolifaciens_DSM_24851__.RAST.CDS.1489 and Slackia_equolifaciens_DSM_24851__.RAST.CDS.945 and Slackia_equolifaciens_DSM_24851__.RAST.CDS.2028 and Slackia_equolifaciens_DSM_24851__.RAST.CDS.215 and Slackia_equolifaciens_DSM_24851__.RAST.CDS.2399 and Slackia_equolifaciens_DSM_24851__.RAST.CDS.600 and Slackia_equolifaciens_DSM_24851__.RAST.CDS.568 and Slackia_equolifaciens_DSM_24851__.RAST.CDS.2203 and Slackia_equolifaciens_DSM_24851__.RAST.CDS.722 and Slackia_equolifaciens_DSM_24851__.RAST.CDS.609 and Slackia_equolifaciens_DSM_24851__.RAST.CDS.1722 and Slackia_equolifaciens_DSM_24851__.RAST.CDS.214 and Slackia_equolifaciens_DSM_24851__.RAST.CDS.2454 and Slackia_equolifaciens_DSM_24851__.RAST.CDS.56 and Slackia_equolifaciens_DSM_24851__.RAST.CDS.686 and Slackia_equolifaciens_DSM_24851__.RAST.CDS.1421 and Slackia_equolifaciens_DSM_24851__.RAST.CDS.604 and Slackia_equolifaciens_DSM_24851__.RAST.CDS.2309 and Slackia_equolifaciens_DSM_24851__.RAST.CDS.608 and Slackia_equolifaciens_DSM_24851__.RAST.CDS.1851 and Slackia_equolifaciens_DSM_24851__.RAST.CDS.2030 and Slackia_equolifaciens_DSM_24851__.RAST.CDS.1849 and Slackia_equolifaciens_DSM_24851__.RAST.CDS.1247 and Slackia_equolifaciens_DSM_24851__.RAST.CDS.607 and Slackia_equolifaciens_DSM_24851__.RAST.CDS.2342 and Slackia_equolifaciens_DSM_24851__.RAST.CDS.2310 and Slackia_equolifaciens_DSM_24851__.RAST.CDS.599 and Slackia_equolifaciens_DSM_24851__.RAST.CDS.593 and Slackia_equolifaciens_DSM_24851__.RAST.CDS.2026 and Slackia_equolifaciens_DSM_24851__.RAST.CDS.449 and unknown gene and Slackia_equolifaciens_DSM_24851__.RAST.CDS.1550 and Slackia_equolifaciens_DSM_24851__.RAST.CDS.2474 and Slackia_equolifaciens_DSM_24851__.RAST.CDS.601 and Slackia_equolifaciens_DSM_24851__.RAST.CDS.1848 and Slackia_equolifaciens_DSM_24851__.RAST.CDS.1721 and Slackia_equolifaciens_DSM_24851__.RAST.CDS.109 and Slackia_equolifaciens_DSM_24851__.RAST.CDS.2204 and Slackia_equolifaciens_DSM_24851__.RAST.CDS.2045 and Slackia_equolifaciens_DSM_24851__.RAST.CDS.1439 and Slackia_equolifaciens_DSM_24851__.RAST.CDS.581 and Slackia_equolifaciens_DSM_24851__.RAST.CDS.691

4. RNA transcription (rtranscription)
   => RNA transcription  (cytosol)
   Genes: Slackia_equolifaciens_DSM_24851__.RAST.CDS.1598 and unknown gene and Slackia_equolifaciens_DSM_24851__.RAST.CDS.1670 and Slackia_equolifaciens_DSM_24851__.RAST.CDS.1590 and Slackia_equolifaciens_DSM_24851__.RAST.CDS.1086 and Slackia_equolifaciens_DSM_24851__.RAST.CDS.2259 and Slackia_equolifaciens_DSM_24851__.RAST.CDS.1723 and unknown gene and Slackia_equolifaciens_DSM_24851__.RAST.CDS.757 and unknown gene and Slackia_equolifaciens_DSM_24851__.RAST.CDS.1671 and Slackia_equolifaciens_DSM_24851__.RAST.CDS.689 and unknown gene

Boundary reactions, cytosol, leaves the system: 4-Hydroxy-benzyl alcohol; 5-deoxyribose; teichuronic acid (GlcA + GalNac, 45 repeating unit).

Boundary reactions, cytosol, both ways: 4,5-dihydroxy-2,3-pentanedione; Produced biomass; Peptidoglycan polymer (n-1 subunits).

Boundary reactions, extracellular space, both ways: meso-2,6-Diaminoheptanedioate; 4-hydroxybenzoate; L-cysteate(1-); Acetate; L-alanine; L-alanyl-L-aspartate; L-alanyl-L-glutamine; L-alanyl-L-glutamate; L-alanylglycine; L-alanyl-L-histidine; L-alanyl-L-leucine; L-alanyl-L-threonine; Allantoin; L-arginine; L-asparagine; L-aspartate; Biotin; butanesulfonate; benzoate; Benzamide; calcium(2+); Cadmium; L-cysteinylglycine; Chloride; Carbon dioxide; Co2+; cytosine; Cu2+; ethanesulfonate; Fe2+; Fe3+; Folate; Formate; L-glutamate; Glycyl-L-asparagine; Glycyl-L-aspartate; Gly-Cys; Glycyl-L-glutamine; Glycyl-L-glutamate; Glycylleucine; Glycyl-L-methionine; Glycylphenylalanine; Glycylproline; Glycyl-L-tyrosine; proton; Water; hexanesulfonate; Hg2+; Hypoxanthine; L-isoleucine; Isethionic acid; potassium; L-leucine; D-Methionine; L-methionine; L-methionyl-L-alanine; L-methionine-R-sulfoxide; L-Methionine Sulfoxide; magnesium; Mn2+; Molybdate; 3-(n-Morpholino)Propanesulfonic Acid; Menaquinone 7; methanesulfonate; Sodium; Nicotinate; Ammonium; Nitrate; O2; octadecanoate (n-C18:0); Ornithine; Lead; Protoheme; hydrogenphosphate; (R)-Pantothenate; Diphosphate; L-proline; Riboflavin; L-serine; Siroheme; sulfate; Spermidine; Succinate; sulfoacetate; Taurine; Thiamin; Thymidine; L-tryptophan; L-tyrosine; uracil; L-valine; Xanthine; Zinc.

Genes: Slackia_equolifaciens_DSM_24851__.RAST.CDS.615, Slackia_equolifaciens_DSM_24851__.RAST.CDS.2268, Slackia_equolifaciens_DSM_24851__.RAST.CDS.733, Slackia_equolifaciens_DSM_24851__.RAST.CDS.1934, Slackia_equolifaciens_DSM_24851__.RAST.CDS.758, Slackia_equolifaciens_DSM_24851__.RAST.CDS.328, Slackia_equolifaciens_DSM_24851__.RAST.CDS.329, Slackia_equolifaciens_DSM_24851__.RAST.CDS.1850, Slackia_equolifaciens_DSM_24851__.RAST.CDS.365, Slackia_equolifaciens_DSM_24851__.RAST.CDS.1185, Slackia_equolifaciens_DSM_24851__.RAST.CDS.1336, Slackia_equolifaciens_DSM_24851__.RAST.CDS.1933, Slackia_equolifaciens_DSM_24851__.RAST.CDS.1591, Slackia_equolifaciens_DSM_24851__.RAST.CDS.922, Slackia_equolifaciens_DSM_24851__.RAST.CDS.2444, Slackia_equolifaciens_DSM_24851__.RAST.CDS.2264, Slackia_equolifaciens_DSM_24851__.RAST.CDS.230, Slackia_equolifaciens_DSM_24851__.RAST.CDS.2265, Slackia_equolifaciens_DSM_24851__.RAST.CDS.2501, Slackia_equolifaciens_DSM_24851__.RAST.CDS.2269, Slackia_equolifaciens_DSM_24851__.RAST.CDS.610, Slackia_equolifaciens_DSM_24851__.RAST.CDS.400, Slackia_equolifaciens_DSM_24851__.RAST.CDS.755, Slackia_equolifaciens_DSM_24851__.RAST.CDS.932, Slackia_equolifaciens_DSM_24851__.RAST.CDS.1719, Slackia_equolifaciens_DSM_24851__.RAST.CDS.1417, Slackia_equolifaciens_DSM_24851__.RAST.CDS.2044, Slackia_equolifaciens_DSM_24851__.RAST.CDS.2290, Slackia_equolifaciens_DSM_24851__.RAST.CDS.1720, Slackia_equolifaciens_DSM_24851__.RAST.CDS.596, Slackia_equolifaciens_DSM_24851__.RAST.CDS.676, Slackia_equolifaciens_DSM_24851__.RAST.CDS.680, Slackia_equolifaciens_DSM_24851__.RAST.CDS.2027, Slackia_equolifaciens_DSM_24851__.RAST.CDS.606, Slackia_equolifaciens_DSM_24851__.RAST.CDS.597, Slackia_equolifaciens_DSM_24851__.RAST.CDS.2025, Slackia_equolifaciens_DSM_24851__.RAST.CDS.2400, Slackia_equolifaciens_DSM_24851__.RAST.CDS.1440, Slackia_equolifaciens_DSM_24851__.RAST.CDS.2260, Slackia_equolifaciens_DSM_24851__.RAST.CDS.401, Slackia_equolifaciens_DSM_24851__.RAST.CDS.2031, Slackia_equolifaciens_DSM_24851__.RAST.CDS.595, Slackia_equolifaciens_DSM_24851__.RAST.CDS.213, Slackia_equolifaciens_DSM_24851__.RAST.CDS.1295, Slackia_equolifaciens_DSM_24851__.RAST.CDS.735, Slackia_equolifaciens_DSM_24851__.RAST.CDS.564, Slackia_equolifaciens_DSM_24851__.RAST.CDS.605, Slackia_equolifaciens_DSM_24851__.RAST.CDS.692, Slackia_equolifaciens_DSM_24851__.RAST.CDS.2211, Slackia_equolifaciens_DSM_24851__.RAST.CDS.683, Slackia_equolifaciens_DSM_24851__.RAST.CDS.598, Slackia_equolifaciens_DSM_24851__.RAST.CDS.603, Slackia_equolifaciens_DSM_24851__.RAST.CDS.746, Slackia_equolifaciens_DSM_24851__.RAST.CDS.602, Slackia_equolifaciens_DSM_24851__.RAST.CDS.1724, Slackia_equolifaciens_DSM_24851__.RAST.CDS.1489, Slackia_equolifaciens_DSM_24851__.RAST.CDS.945, Slackia_equolifaciens_DSM_24851__.RAST.CDS.2028, Slackia_equolifaciens_DSM_24851__.RAST.CDS.215, Slackia_equolifaciens_DSM_24851__.RAST.CDS.2399, Slackia_equolifaciens_DSM_24851__.RAST.CDS.600, Slackia_equolifaciens_DSM_24851__.RAST.CDS.568, Slackia_equolifaciens_DSM_24851__.RAST.CDS.2203, Slackia_equolifaciens_DSM_24851__.RAST.CDS.722, Slackia_equolifaciens_DSM_24851__.RAST.CDS.609, Slackia_equolifaciens_DSM_24851__.RAST.CDS.1722, Slackia_equolifaciens_DSM_24851__.RAST.CDS.214, Slackia_equolifaciens_DSM_24851__.RAST.CDS.2454, Slackia_equolifaciens_DSM_24851__.RAST.CDS.56, Slackia_equolifaciens_DSM_24851__.RAST.CDS.686, Slackia_equolifaciens_DSM_24851__.RAST.CDS.1421, Slackia_equolifaciens_DSM_24851__.RAST.CDS.604, Slackia_equolifaciens_DSM_24851__.RAST.CDS.2309, Slackia_equolifaciens_DSM_24851__.RAST.CDS.608, Slackia_equolifaciens_DSM_24851__.RAST.CDS.1851, Slackia_equolifaciens_DSM_24851__.RAST.CDS.2030, Slackia_equolifaciens_DSM_24851__.RAST.CDS.1849, Slackia_equolifaciens_DSM_24851__.RAST.CDS.1247, Slackia_equolifaciens_DSM_24851__.RAST.CDS.607, Slackia_equolifaciens_DSM_24851__.RAST.CDS.2342, Slackia_equolifaciens_DSM_24851__.RAST.CDS.2310, Slackia_equolifaciens_DSM_24851__.RAST.CDS.599, Slackia_equolifaciens_DSM_24851__.RAST.CDS.593, Slackia_equolifaciens_DSM_24851__.RAST.CDS.2026, Slackia_equolifaciens_DSM_24851__.RAST.CDS.449, Slackia_equolifaciens_DSM_24851__.RAST.CDS.1550, Slackia_equolifaciens_DSM_24851__.RAST.CDS.2474, Slackia_equolifaciens_DSM_24851__.RAST.CDS.601, Slackia_equolifaciens_DSM_24851__.RAST.CDS.1848, Slackia_equolifaciens_DSM_24851__.RAST.CDS.1721, Slackia_equolifaciens_DSM_24851__.RAST.CDS.109, Slackia_equolifaciens_DSM_24851__.RAST.CDS.2204, Slackia_equolifaciens_DSM_24851__.RAST.CDS.2045, Slackia_equolifaciens_DSM_24851__.RAST.CDS.1439, Slackia_equolifaciens_DSM_24851__.RAST.CDS.581, Slackia_equolifaciens_DSM_24851__.RAST.CDS.691, Slackia_equolifaciens_DSM_24851__.RAST.CDS.1598, Slackia_equolifaciens_DSM_24851__.RAST.CDS.1670, Slackia_equolifaciens_DSM_24851__.RAST.CDS.1590, Slackia_equolifaciens_DSM_24851__.RAST.CDS.1086, Slackia_equolifaciens_DSM_24851__.RAST.CDS.2259, Slackia_equolifaciens_DSM_24851__.RAST.CDS.1723, Slackia_equolifaciens_DSM_24851__.RAST.CDS.757, Slackia_equolifaciens_DSM_24851__.RAST.CDS.1671, Slackia_equolifaciens_DSM_24851__.RAST.CDS.689